# RNA processing > RNA modification > tRNA maturation > tRNA methylation > TRM11-TRM112 tRNA guanine-methyltransferase complex

Organism: Solanum lycopersicum
Source: MapMan bin assignment (MapMan store resource 539)

RNA processing > RNA modification > tRNA maturation > tRNA methylation > TRM11-TRM112 tRNA guanine-methyltransferase complex > component TRM11 (1):
- LOC101246388 (uncharacterized LOC101246388)

RNA processing > RNA modification > tRNA maturation > tRNA methylation > TRM11-TRM112 tRNA guanine-methyltransferase complex > component TRM112 (1):
Solyc04g074150

Identifier: 16.2.4.12.5
Parent bin: RNA processing > RNA modification > tRNA maturation > tRNA methylation
Child terms with annotated genes: RNA processing > RNA modification > tRNA maturation > tRNA methylation > TRM11-TRM112 tRNA guanine-methyltransferase complex > component TRM11 (1); RNA processing > RNA modification > tRNA maturation > tRNA methylation > TRM11-TRM112 tRNA guanine-methyltransferase complex > component TRM112 (1)
